LOC107830371 targets (part 3 of 3)
Nicotiana tabacum, PlantRegMap

Genes with the motif in their promoter, continued:
LOC107769513, LOC107817699, LOC107829538, LOC107762537, LOC107821504, LOC107796517, LOC107761321, LOC107811427, LOC107824768, LOC107802500, LOC107812568, LOC107780957, LOC107822476, LOC107800063, LOC107805646, LOC107772557, LOC107771466, LOC107806263, LOC107768938, LOC107769746, LOC107765709, LOC107794141, LOC107817796, LOC107772481, LOC107819580,
LOC107782302, LOC107799238, LOC107827604, LOC107816212, LOC107800267, LOC107822000, LOC107774857, LOC107786028, LOC107760640, LOC107802650, LOC107801195, LOC107787397, LOC107821904, LOC107790083, LOC107813300, LOC107795109, LOC107790153, LOC107813076, LOC107794990, LOC107829909, LOC107771828, LOC107831094, LOC107769973, LOC107770182, LOC107786652,
LOC107773555, LOC107822205, LOC107828407, LOC107760047, LOC107811130, LOC107805988, LOC107797659, LOC107831091, LOC107779322, LOC107808762, LOC107776529, LOC107811424, LOC107817704, LOC107763228, LOC107815974, LOC107778437, LOC107795921, LOC107826424, LOC107806257, LOC107759807, LOC107825561, LOC107831707, LOC107779494, LOC107765292, LOC107810848,
LOC107794638, LOC107817393, LOC107821863, LOC107766913, LOC107817437, LOC107783639, LOC107776754, LOC107806514, LOC107761278, LOC107771405, LOC107791768, LOC107795411, LOC107793108, LOC107806080, LOC107769909, LOC107780888, LOC107817947, LOC107819611, LOC107774193, LOC107792144, LOC107770334, LOC107790750, LOC107812821, LOC107784218, LOC107799071,
LOC107790948, LOC107826561, LOC107776786, LOC107814447, LOC107794268, LOC107829911, LOC107825650, LOC107779513, TRNAD-GUC, LOC107780978, LOC107765091, LOC107773978, LOC107794356, LOC107772045, LOC107770212, LOC107767312, LOC107818442, LOC107815775, LOC107824867, LOC107792818, LOC107801787, LOC107790211, LOC107809404, LOC107783134, LOC107803670,
LOC107766794, LOC107771974, LOC107831878, LOC107797461, LOC107777759, LOC107774658, LOC107788408, LOC107808240, LOC107776957, LOC107790463, LOC107819043, LOC107807635, LOC107822373, LOC107787243, LOC107802588, LOC107829799, LOC107810228, LOC107808030, LOC107830631, LOC107783031, LOC107777312, LOC107762102, LOC107795549, LOC107810019, LOC107759488,
LOC107795830, LOC107781488, LOC107822929, LOC107816018, LOC107783540, LOC107760373, LOC107825850, LOC107799364, LOC107764281, LOC107791713, LOC107811119, LOC107819252, LOC107759593, LOC107826653, LOC107764897, LOC107809741, LOC107773950, LOC107784984, LOC107781345, LOC107820473, LOC107794220, LOC107830761, LOC107805621, LOC107792193, LOC107830834,
LOC107763512, LOC107761833, LOC107786823, LOC107768874, LOC107770810, LOC107800988, LOC107810796, LOC107777371, LOC107783471, LOC107827416, LOC107802773, LOC107819465, LOC107796653, LOC107766102, LOC107814789, nad7, LOC107806886, LOC107807560, LOC107824864, LOC107781425, LOC107822219, LOC107829650, LOC107768531, LOC107769298, LOC107781940,
LOC107832807, LOC107759424, LOC107827187, LOC107772905, LOC107768620, LOC107780032, LOC107826659, LOC107792258, LOC107814243, LOC107824321, LOC107800070, LOC107797088, LOC107768704, LOC107802875, LOC107791074, LOC107796996, LOC107762066, orf119c, LOC107765955, LOC107785240, LOC107803208, LOC107798455, LOC107781099, LOC107766596, LOC107824958,
LOC107819795, LOC107795591, LOC107774708, LOC107781498, LOC107774832, LOC107764943, LOC107818805, LOC107810005, LOC107791747, LOC107782181, LOC107787655, LOC107761878, LOC107794316, LOC107803291, LOC107812778, LOC107784078, LOC107762798, LOC107772763, LOC107822059, LOC107758924, LOC107767941, LOC107805126, LOC107776533, LOC107786336, LOC107824927,
LOC107766219, LOC107774899, LOC107810265, LOC107822085, LOC107815403, LOC107806296, LOC107766026, LOC107804545, LOC107760004, LOC107828766, LOC107758954, LOC107769805, LOC107760825, LOC107780556, LOC107816548, LOC107788025, LOC107813643, LOC107829479, LOC107809549, LOC107802024, LOC107798989, LOC107774827, LOC107814229, LOC107809255, LOC107782337,
LOC107791010, LOC107773192, LOC107791470, LOC107758979, LOC107822746, LOC107828706, LOC107776149, LOC107789317, LOC107771061, LOC107817168, LOC107778150, LOC107798725, LOC107816903, LOC107798611, LOC107816222, LOC107812335, LOC107802077, LOC107766563, LOC107791919, LOC107827711, LOC107821972, LOC107775063, LOC107775278, LOC107775997, LOC107777924,
LOC107776535, cox3, LOC107821286, LOC107800633, LOC107825017, LOC107813761, LOC107819634, LOC107806067, LOC107798537, LOC107794959, LOC107831619, LOC107788498, LOC107762872, LOC107782285, LOC107780619, LOC107760499, LOC107830052, LOC107785140, LOC107782228, LOC107762387, LOC107760648, LOC107797866, LOC107795284, LOC107822513, LOC107817523,
TRNAL-CAA, LOC107823589, LOC107816284, LOC107829526, LOC107794842, LOC107759101, LOC107816871, LOC107773583, LOC107798503, LOC107809274, LOC107831296, LOC107802426, LOC107767460, LOC107814625, LOC107823118, LOC107802776, LOC107802397, LOC107773102, LOC107799423, LOC107803525, LOC107805048, LOC107804334, LOC107826780, LOC107760973, LOC107766962,
LOC107821500, LOC107809503, LOC107826016, LOC107785914, LOC107769030, LOC107765355, LOC107771853, LOC107788950, LOC107791020, LOC107815755, LOC107785837, LOC107769544, LOC107813381, LOC107759380, LOC107811387, LOC107784757, LOC107816122, LOC107792490, LOC107799354, LOC107830381, LOC107827300, LOC107822977, LOC107774589, LOC107772872, LOC107832214,
LOC107777002, LOC107825402, LOC107792074, LOC107825460, LOC107832553, LOC107802807, LOC107818062, LOC107789264, LOC107770475, LOC107805993, LOC107768312, LOC107831071, LOC107800926, LOC107791511, LOC107805740, LOC107780720, LOC107792801, LOC107832297, LOC107829563, LOC107780682, LOC107775720, LOC107801752, LOC107799706, LOC107785217, LOC107831927,
LOC107800741, LOC107792846, LOC107793090, LOC107823529, LOC107830926, LOC107814451, LOC107769102, LOC107796749, LOC107767110, LOC107774485, LOC107822121, LOC107799825, LOC107773513, LOC107784486, LOC107773280, LOC107787152, LOC107792829, LOC107792203, LOC107808023, LOC107772560, LOC107794993, LOC107796816, LOC107812328, LOC107793127, LOC107793411,
LOC107762875, LOC107823132, LOC107803593, LOC107779859, LOC107779408, LOC107759952, LOC107825986, LOC107824600, LOC107820889, LOC107811434, LOC107801057, LOC107800386, LOC107821189, LOC107820769, LOC107806628, LOC107776440, LOC107777997, LOC107815839, LOC107768861, LOC107774150, LOC107783446, LOC107809863, LOC107822394, LOC107798808, LOC107763584,
LOC107786647, LOC107813460, LOC107781079, LOC107829514, LOC107806460, LOC107772033, LOC107821470, LOC107765897, LOC107805849, LOC107771892, LOC107783882, LOC107811624, LOC107815245, LOC107794824, LOC107816598, LOC107784577, LOC107825698, LOC107767783, LOC107798625, LOC107827026, LOC107794484, LOC107811555, LOC107774748, LOC107784026, LOC107783531,
LOC107776873, LOC107792090, LOC107786264, LOC107830157, LOC107770172, LOC107774248, LOC107804660, LOC107801940, LOC107816600, LOC107823259, LOC107776430, LOC107776624, LOC107762919, LOC107803254, LOC107792387, LOC107762315, LOC107779624, LOC107817871, LOC107781800, LOC107791749, LOC107776660, LOC107820310, LOC107781813, LOC107786138, LOC107820220,
LOC107779849, LOC107806113, LOC107818721, LOC107766350, LOC107813121, LOC107796013, LOC107763938, LOC107785245, LOC107800293, LOC107801619, LOC107789400, LOC107775929, LOC107802663, orf159a, LOC107780744, LOC107773638, LOC107831620, LOC107822090, LOC107815316, LOC107811486, LOC107770960, LOC107831583, LOC107772542, LOC107785133, LOC107807639,
LOC107799561, LOC107779845, LOC107814110, LOC107782698, LOC107785437, LOC107765545, LOC107783374, LOC107805577, LOC107806684, LOC107791537, LOC107790376, LOC107823674, LOC107782931, LOC107775494, LOC107770369, LOC107829512, LOC107769558, LOC107769409, LOC107813577, LOC107820209, LOC107769795, LOC107794298, LOC107774375, LOC107813845, LOC107795556,
LOC107760353, LOC107765638, LOC107817162, LOC107805560, LOC107802684, LOC107778823, LOC107818303, LOC107779417, LOC107776385, LOC107779701, LOC107761247, LOC107816530, LOC107824511, LOC107767809, LOC107822738, LOC107783677, LOC107798623, LOC107809834, LOC107781829, LOC107776750, LOC107821755, LOC107824936, LOC107778197, LOC107810190, LOC107805252,
LOC107774052, LOC107825273, LOC107764146, LOC107772609, LOC107803877, LOC107773643, LOC107813250, LOC107824479, LOC107776295, LOC107761001, LOC107760738, LOC107771630, LOC107785080, LOC107787432, LOC107783010, LOC107826807, LOC107768796, LOC107770324, LOC107797348, LOC107783720, LOC107799949, LOC107762231, LOC107814079, LOC107814529, LOC107800869,
LOC107784765, LOC107771241, LOC107830771, LOC107774173, LOC107828795, LOC107805311, LOC107832052, LOC107803256, LOC107777583, LOC107821222, LOC107788335, LOC107786298, LOC107811967, LOC107785078, LOC107824222, LOC107775578, LOC107785592, LOC107780794, LOC107784607, LOC107831668, LOC107783468, LOC107785125, LOC107784669, LOC107832588, LOC107763232,
LOC107794564, LOC107799773, LOC107789853, LOC107820181, LOC107820974, LOC107830228, LOC107813459, LOC107770947, LOC107824732, LOC107760319, LOC107769325, LOC107824152, LOC107808289, LOC107825829, LOC107765209, LOC107832133, LOC107814071, LOC107791274, LOC107802537, LOC107790726, LOC107794066, LOC107770745, LOC107831198, LOC107760832, LOC107766732,
LOC107778868, LOC107763793, LOC107823626, LOC107790395, LOC107761847, LOC107831513, LOC107828285, LOC107827336, LOC107761397, LOC107824257, LOC107771093, LOC107822313, LOC107764404, LOC107760434, LOC107792897, LOC107793396, LOC107830643, LOC107770817, LOC107782742, LOC107783104, LOC107761631, LOC107765456, LOC107787868, LOC107821187, LOC107813958,
LOC107832755, LOC107798437, LOC107796177, LOC107805185, LOC107820327, LOC107811369, LOC107771083, LOC107826517, LOC107806336, LOC107790521, LOC107792412, LOC107759606, LOC107819547, LOC107791980, LOC107800810, LOC107770207, LOC107790019, LOC107829054, LOC107831551, LOC107810182, LOC107786294, LOC107829263, LOC107809091, LOC107792980, LOC107759992,
LOC107792305, LOC107793813, LOC107791557, LOC107799879, LOC107805309, LOC107825359, LOC107787311, LOC107809113, LOC107817036, LOC107788692, LOC107811831, LOC107820574, LOC107799006, LOC107808414, LOC107818556, LOC107795124, LOC107761699, LOC107817596, LOC107778252, LOC107769896, LOC107765229, LOC107781438, LOC107786320, LOC107804513, LOC107805007,
LOC107810763, LOC107761976, LOC107816353, LOC107804025, LOC107812566, LOC107795273, LOC107804975, LOC107777677, LOC107820709, LOC107790283, LOC107800623, LOC107807807, LOC107785871, LOC107800153, LOC107820681, LOC107797190, LOC107827648, LOC107811952, LOC107759477, LOC107765232, LOC107825833, LOC107816773, LOC107805966, LOC107819680, LOC107826563,
LOC107828845, LOC107764976, LOC107822945, LOC107765082, LOC107804382, LOC107786812, LOC107775343, LOC107774206, LOC107766107, LOC107767939, LOC107771785, LOC107761774, LOC107787355, LOC107817257, LOC107813902, LOC107813773, LOC107781650, LOC107772508, LOC107814293, LOC107775145, LOC107801587, LOC107810347, LOC107802492, LOC107825994, LOC107798475,
LOC107766156, LOC107780541, LOC107829075, LOC107769393, LOC107827504, LOC107832127, LOC107794695, LOC107802059, LOC107817041, LOC107762838, LOC107766175, LOC107819917, LOC107830101, LOC107812548, LOC107779504, LOC107789901, LOC107806136, LOC107800306, LOC107825118, LOC107768664, LOC107817131, LOC107783974, LOC107798420, LOC107768666, LOC107795827,
LOC107826771, LOC107764846, LOC107816127, LOC107783487, LOC107779685, LOC107774556, LOC107776760, LOC107787626, LOC107830058, LOC107792969, LOC107786398, LOC107806215, LOC107792582, LOC107779557, LOC107789714, LOC107768587, LOC107825952, LOC107819667, LOC107802325, LOC107806406, LOC107811101, LOC107775032, LOC107822609, LOC107802770, LOC107781752,
LOC107832759, LOC107808457, LOC107792499, LOC107820285, LOC107768301, LOC107814184, LOC107811802, LOC107760481, LOC107814891, LOC107782521, LOC107782789, LOC107821668, LOC107826098, LOC107776314, LOC107790326, LOC107830047, LOC107804177, LOC107796829, LOC107763961, LOC107774966, LOC107806390, LOC107825428, LOC107831417, LOC107803200, LOC107796618,
LOC107798556, LOC107806997, LOC107823551, LOC107787882, LOC107787238, LOC107796946, LOC107822963, LOC107822684, LOC107765074, LOC107798813, LOC107805049, LOC107809337, LOC107782444, LOC107819841, LOC107774546, LOC107829357, LOC107776800, LOC107786805, LOC107789870, LOC107790964, LOC107796366, LOC107782505, LOC107796256, LOC107769735, LOC107790374,
LOC107812375, LOC107782092, LOC107814715, LOC107821555, LOC107789045, LOC107808603, LOC107832176, LOC107805027, LOC107779188, LOC107787498, LOC107800566, LOC107797028, LOC107782104, LOC107807135, LOC107820323, LOC107804428, LOC107803127, LOC107763841, LOC107791384, LOC107787973, LOC107823909, LOC107780674, LOC107782003, LOC107799180, LOC107781558,
orf103e, LOC107811516, LOC107782338, LOC107801163, LOC107777141, LOC107781613, LOC107807373, LOC107801879, LOC107825351, LOC107774994, LOC107820906, LOC107819816, LOC107784069, LOC107791047, LOC107794551, LOC107787938, orf112c, LOC107830776, LOC107800116, LOC107761952, LOC107832592, LOC107767045, LOC107827121, LOC107776848, LOC107827646,
LOC107788254, LOC107823620, LOC107774848, LOC107780882, LOC107783122, LOC107794894, LOC107810879, LOC107830086, LOC107802138, LOC107817753, LOC107785122, LOC107803648, LOC107806974, LOC107805059, LOC107778318, LOC107807759, LOC107820826, LOC107785269, LOC107808120, LOC107814115, LOC107781047, LOC107792009, LOC107809132, LOC107784602, LOC107827381,
LOC107825189, LOC107786493, LOC107815722, LOC107779535, LOC107803395, LOC107807238, LOC107782840, LOC107764701, LOC107769958, LOC107787556, LOC107791091, LOC107797614, LOC107761773, LOC107759884, LOC107826591, LOC107829711, LOC107781020, LOC107808841, LOC107784850, LOC107774466, orf121c, LOC107800246, LOC107831169, LOC107783044, LOC107770748,
LOC107814342, LOC107822414, LOC107785778, LOC107802561, LOC107797257, LOC107775768, LOC107807971, LOC107790180, LOC107811005, LOC107785188, LOC107820745, LOC107800648, LOC107764992, LOC107815064, LOC107759951, LOC107764231, LOC107793462, LOC107783836, LOC107808398, LOC107820500, LOC107806961, LOC107800609, LOC107810730, LOC107809760, LOC107812232,
LOC107766359, LOC107772057, LOC107781161, LOC107802250, LOC107822294, LOC107812040, LOC107766686, LOC107832600, LOC107779204, LOC107779927, LOC107794829, LOC107792277, LOC107814622, LOC107825790, LOC107786069, LOC107784683, LOC107777240, LOC107815181, LOC107777878, LOC107814689, LOC107767132, LOC107801775, LOC107789583, LOC107812256, LOC107784170,
LOC107759271, LOC107815410, LOC107787724, LOC107791405, LOC107821250, LOC107776297, LOC107817743, LOC107795676, LOC107775822, LOC107797108, LOC107770082, LOC107819845, LOC107796374, LOC107830554, LOC107830020, LOC107803457, LOC107792754, LOC107761136, LOC107779180, LOC107794673, LOC107806054, LOC107797693, LOC107772257, LOC107814710, LOC107798500,
LOC107764344, LOC107762685, LOC107771485, LOC107780949, LOC107783332, LOC107779606, LOC107798454, LOC107774361, LOC107790199, LOC107784147, LOC107822811, LOC107831064, LOC107762036, LOC107793564, LOC107767064, LOC107782850, LOC107825316, LOC107774400, LOC107812377, LOC107831388, LOC107781217, LOC107795685, LOC107780552, LOC107776894, LOC107810092,
LOC107766413, LOC107822887, LOC107790265, LOC107772607, LOC107781164, LOC107787386, LOC107776460, LOC107822260, LOC107792331, LOC107759180, LOC107800052, LOC107788896, LOC107791671, LOC107761454, LOC107763312, LOC107773593, LOC107815704, LOC107804979, LOC107785139, LOC107787793, LOC107781960, LOC107769376, LOC107788179, LOC107828936, LOC107810845,
LOC107788859, LOC107772179, LOC107766663, LOC107809838, LOC107830769, LOC107831365, LOC107804389, LOC107781601, LOC107829800, LOC107778948, LOC107768580, LOC107830705, LOC107793313, LOC107764752, LOC107771336, LOC107828899, LOC107808550, LOC107828505, LOC107818450, LOC107795450, LOC107815542, LOC107767619, LOC107764605, LOC107787553, LOC107809295,
TRNAG-GCC, LOC107826851, LOC107784832, LOC107817150, LOC107788232, LOC107801215, LOC107762631, LOC107799127, LOC107775831, LOC107798357, LOC107777400, LOC107825376, LOC107793513, LOC107800465, LOC107832315, LOC107762443, LOC107789540, LOC107825329, LOC107777989, LOC107817856, LOC107791493, LOC107781992, LOC107771185, LOC107821203, LOC107787695,
LOC107806901, LOC107827782, LOC107794371, LOC107804353, LOC107812259, LOC107823101, LOC107795199, LOC107819402, LOC107781286, LOC107816901, LOC107797714, LOC107829591, LOC107768977, LOC107766897, LOC107829362, LOC107829403, LOC107815454, LOC107810858, LOC107789328, LOC107807908, LOC107771173, LOC107786360, orf274, LOC107796214, LOC107817885,
LOC107799045, LOC107806669, LOC107825807, LOC107814452, LOC107792640, LOC107785089, LOC107779397, LOC107777424, LOC107784593, LOC107768915, LOC107761707, LOC107759085, LOC107828941, LOC107783797, LOC107802514, LOC107810989, LOC107789924, LOC107814734, LOC107829193, LOC107782152, LOC107813572, LOC107777500, LOC107770269, LOC107797290, LOC107772684,
LOC107788388, LOC107770525, LOC107789086, LOC107792246, LOC107762576, LOC107761279, LOC107761207, LOC107807911, LOC107781194, LOC107826767, LOC107760752, LOC107774647, LOC107777896, LOC107819016, LOC107810508, LOC107800040, LOC107797708, LOC107832379, LOC107767433, LOC107805488, LOC107818180, LOC107761794, LOC107796398, LOC107788440, LOC107828037,
LOC107812695, LOC107794574, LOC107818771, LOC107820085, LOC107826779, LOC107780218, LOC107776381, LOC107825707, LOC107778635, LOC107760672, LOC107828893, LOC107763920, LOC107792214, LOC107817612, LOC107782141, LOC107779120, LOC107775754, LOC107779509, LOC107814415, LOC107788817, LOC107825090, LOC107769106, LOC107798659, LOC107780867, LOC107769900,
LOC107815812, LOC107785134, LOC107766573, LOC107789001, LOC107825462, LOC107807052, LOC107808137, LOC107780958, LOC107760869, LOC107776663, LOC107827529, LOC107769793, LOC107769804, LOC107786193, LOC107799375, LOC107796267, LOC107828535, LOC107796694, LOC107810149, LOC107824009, LOC107762761, LOC107815255, LOC107816567, LOC107828556, LOC107782870,
LOC107800985, LOC107816788, LOC107825867, LOC107811808, LOC107777145, LOC107765056, LOC107802225, LOC107832729, LOC107807037, LOC107798315, LOC107798467, LOC107788310, LOC107798468, LOC107828991, LOC107772558, LOC107804034, LOC107782449, LOC107788861, LOC107832135, LOC107782225, LOC107802214, LOC107807588, LOC107798118, LOC107831364, LOC107828606,
LOC107762648, LOC107775148, LOC107760369, LOC107818679, LOC107771829, LOC107772336, LOC107796933, LOC107816748, LOC107804319, LOC107765009, LOC107797259, LOC107788882, LOC107792450, LOC107784912, LOC107809070, LOC107793286, LOC107772270, LOC107761460, LOC107785777, LOC107778470, LOC107825159, LOC107775509, LOC107812168, LOC107791944, LOC107788180,
LOC107778106, LOC107821702, LOC107774938, LOC107789024, LOC107759008, LOC107783171, LOC107786706, LOC107781833, LOC107792266, LOC107785575, LOC107828266, NitaCr112, LOC107774729, LOC107761274, LOC107791159, LOC107777806, LOC107829554, LOC107776722, LOC107790192, LOC107831132, LOC107770616, LOC107786034, LOC107799735, LOC107818335, LOC107770071,
LOC107765298, LOC107789547, LOC107805005, LOC107831646, LOC107782393, LOC107821602, LOC107800482, LOC107759832, LOC107804563, LOC107798871, LOC107806647, LOC107759160, LOC107790167, LOC107791104, LOC107785524, LOC107784082, LOC107792048, LOC107809241, orf122b, LOC107794031, LOC107763023, LOC107826202, LOC107801810, LOC107772984, LOC107809034,
LOC107798838, LOC107792615, LOC107810337, LOC107811578, LOC107829051, LOC107760874, LOC107784254, LOC107810892, LOC107814204, LOC107804993, LOC107825133, LOC107771779, LOC107827866, LOC107777731, LOC107813763, LOC107832677, LOC107781436, LOC107763964, LOC107799933, LOC107776256, LOC107778456, LOC107811164, LOC107819965, LOC107776436, LOC107767402,
LOC107787169, LOC107794978, LOC107830248, LOC107759207, LOC107789887, LOC107783166, LOC107766203, LOC107786471, LOC107797606, LOC107819738, LOC107803403, LOC107805035, LOC107795779, LOC107761324, LOC107804652, LOC107793413, LOC107786355, LOC107804084, LOC107774511, LOC107773566, LOC107807092, LOC107761530, LOC107763135, LOC107771665, LOC107760897,
LOC107809098, LOC107803463, LOC107764007, LOC107773091, LOC107815685, LOC107759943, LOC107764377, LOC107801199, LOC107814297, LOC107814761, LOC107788781, LOC107771661, LOC107797466, LOC107778476, LOC107792031, LOC107784975, LOC107804396, LOC107826409, LOC107781823, LOC107816160, LOC107777200, LOC107811009, LOC107776104, LOC107825695, LOC107803812,
LOC107761496, LOC107783102, LOC107805744, LOC107804704, LOC107823393, LOC107819025, LOC107814476, LOC107783660, LOC107821300, LOC107777479, LOC107774346, LOC107801735, LOC107784506, LOC107782741, LOC107794447, LOC107814025, LOC107792611, LOC107789308
